Regulon: Lj1g3v2608040 targets (part 1 of 2)
Species: Lotus japonicus
Database: PlantRegMap
Method: promoter motif matches that lie in conserved elements or pass the FunTFBS conservation filter

Targets with a functional binding site (FunTFBS) (865):
Lj0g3v0046169, Lj4g3v2860570, Lj1g3v5061030, Lj0g3v0120389, Lj0g3v0334699, Lj3g3v0290390, Lj1g3v4372170, Lj2g3v0637010, Lj6g3v0366940, Lj6g3v2218720, Lj0g3v0107789, Lj0g3v0253109, Lj1g3v3542660, Lj5g3v0746830, Lj0g3v0278289, Lj0g3v0323219, Lj0g3v0302599, Lj5g3v1953020, Lj2g3v1242220, Lj5g3v2027260, Lj0g3v0022239, Lj2g3v0856440, Lj0g3v0266619, Lj2g3v2184490, Lj0g3v0217589,
Lj0g3v0207669, Lj0g3v0363239, Lj1g3v2254710, Lj5g3v1599630, Lj0g3v0075119, Lj0g3v0215129, Lj0g3v0019739, Lj3g3v0290620, Lj0g3v0303659, Lj0g3v0320959, Lj3g3v2553400, Lj6g3v0072140, Lj2g3v2877180, Lj0g3v0362179, Lj2g3v2937460, Lj3g3v3523820, Lj6g3v2218790, Lj0g3v0308919, Lj5g3v0507950, Lj4g3v0336890, Lj1g3v4700760, Lj3g3v0371550, Lj1g3v2581030, Lj5g3v0471500, Lj0g3v0272489,
Lj6g3v2193650, Lj0g3v0253349, Lj1g3v2012980, Lj4g3v0783220, Lj6g3v2204780, Lj3g3v3081250, Lj1g3v3138970, Lj0g3v0263639, Lj4g3v2846340, Lj5g3v0308520, Lj0g3v0109919, Lj5g3v1328770, Lj0g3v0142169, Lj0g3v0187179, Lj3g3v1403830, Lj0g3v0192909, Lj1g3v0261790, Lj2g3v1079670, Lj4g3v2641100, Lj6g3v0270780, Lj5g3v1073860, Lj0g3v0353639, Lj0g3v0264169, Lj2g3v2937450, Lj0g3v0100579,
Lj4g3v0575700, Lj0g3v0318729, Lj0g3v0046749, Lj0g3v0092869, Lj1g3v4790930, Lj1g3v1137240, Lj0g3v0315219, Lj6g3v0933720, Lj0g3v0230869, Lj6g3v1966900, Lj0g3v0350649, Lj0g3v0330799, Lj4g3v2704700, Lj5g3v1003610, Lj3g3v0392790, Lj0g3v0122349, Lj0g3v0189489, Lj1g3v0415380, Lj6g3v1313050, Lj5g3v1793480, Lj5g3v2029660, Lj3g3v0139580, Lj0g3v0208649, Lj1g3v0261780, Lj1g3v3902590,
Lj3g3v3639850, Lj2g3v2554850, Lj4g3v1910930, Lj3g3v0938210, Lj1g3v2807730, Lj0g3v0254479, Lj3g3v3754390, Lj1g3v4450310, Lj1g3v2581020, Lj4g3v2093710, Lj0g3v0285509, Lj5g3v1412730, Lj5g3v1925220, Lj0g3v0111499, Lj3g3v2838560, Lj3g3v2735100, Lj3g3v3199790, Lj6g3v0937000, Lj0g3v0252329, Lj3g3v0461750, Lj1g3v2633990, Lj1g3v0261700, Lj5g3v1972330, Lj2g3v0509080, Lj2g3v1371330,
Lj1g3v4805260, Lj0g3v0018859, Lj4g3v1388650, Lj1g3v5062620, Lj0g3v0245699, Lj6g3v1077580, Lj0g3v0135119, Lj4g3v0445320, Lj5g3v1853080, Lj0g3v0066329, Lj3g3v3639480, Lj0g3v0299369, Lj0g3v0307129, Lj1g3v3975130, Lj0g3v0168539, Lj0g3v0361879, Lj4g3v1560480, Lj0g3v0191499, Lj5g3v1811240, Lj5g3v1073640, Lj1g3v1788400, Lj1g3v3779380, Lj0g3v0189509, Lj5g3v0712310, Lj3g3v0510900,
Lj1g3v3024050, Lj4g3v2819920, Lj0g3v0263379, Lj1g3v3328650, Lj0g3v0360549, Lj0g3v0304129, Lj6g3v1239500, Lj0g3v0211149, Lj3g3v2849020, Lj0g3v0349699, Lj1g3v4717360, Ljchlorog3v0010740, Lj0g3v0320969, Lj1g3v0118830, Lj5g3v0347730, Lj0g3v0182389, Lj2g3v1068470, Lj0g3v0349709, Lj3g3v3085650, Lj5g3v2167340, Lj5g3v1301230, Lj4g3v1155570, Lj0g3v0057509, Lj0g3v0107759, Lj0g3v0002429,
Lj6g3v0366950, Lj2g3v1828500, Lj1g3v1386460, Lj5g3v1552110, Lj0g3v0261739, Lj0g3v0062089, Lj1g3v4808740, Lj0g3v0219209, Lj5g3v0507960, Lj6g3v1018450, Lj4g3v1273470, Lj0g3v0316629, Lj5g3v2292550, Lj6g3v0920750, Lj2g3v0636890, Lj6g3v2078140, Lj2g3v2183150, Lj0g3v0169999, Lj1g3v2416610, Lj2g3v1277350, Lj1g3v1030050, Lj0g3v0072539, Lj0g3v0154269, Lj0g3v0298089, Lj5g3v0526490,
Lj6g3v0607260, Lj0g3v0326029, Lj4g3v0485910, Lj1g3v2535020, Lj0g3v0254879, Lj0g3v0171069, Lj3g3v0787260, Lj0g3v0038279, Lj4g3v0620180, Lj0g3v0187259, Lj4g3v3004160, Lj4g3v1560470, Lj0g3v0122369, Lj2g3v2414590, Lj0g3v0364229, Lj0g3v0344389, Lj3g3v3639190, Lj5g3v0526480, Lj3g3v3553810, Lj0g3v0257799, Lj6g3v1946510, Lj0g3v0263859, Lj0g3v0159559, Lj4g3v1881170, Lj0g3v0305589,
Lj1g3v0261260, Lj5g3v0889460, Lj0g3v0240199, Lj4g3v1073480, Lj3g3v3666580, Lj0g3v0362349, Lj0g3v0356399, Lj0g3v0019919, Lj1g3v3022250, Lj2g3v2125870, Lj1g3v3183510, Lj6g3v0752060, Lj1g3v0579610, Lj5g3v1694620, Lj0g3v0065979, Lj3g3v0428960, Lj5g3v1129610, Lj0g3v0307229, Lj3g3v1517420, Lj0g3v0354089, Lj1g3v0416160, Lj0g3v0253099, Lj0g3v0170189, Lj0g3v0313859, Lj0g3v0180049,
Lj4g3v0668120, Lj0g3v0306339, Lj6g3v1693000, Lj1g3v0130080, Lj2g3v0371750, Lj3g3v0965830, Lj1g3v4451560, Lj2g3v2878310, Lj5g3v0526600, Lj5g3v1949760, Lj0g3v0013509, Lj1g3v2612690, Lj1g3v0415370, Lj6g3v1052260, Lj1g3v2143340, Lj2g3v2234090, Lj0g3v0217609, Lj5g3v0817640, Lj0g3v0126679, Lj3g3v2188150, Lj1g3v2172920, Lj0g3v0198029, Lj1g3v1967280, Lj0g3v0202889, Lj0g3v0297209,
Lj4g3v0336130, Lj0g3v0293919, Lj0g3v0255239, Lj1g3v2661410, Lj4g3v0336080, Lj0g3v0091789, Lj0g3v0243669, Lj4g3v0668260, Lj6g3v0260770, Lj6g3v1413760, Lj1g3v5032360, Ljchlorog3v0000260, Lj0g3v0287459, Lj0g3v0046759, Lj0g3v0229819, Lj4g3v2704760, Lj4g3v1329910, Lj2g3v1365970, Lj3g3v0950100, Lj4g3v3116260, Lj0g3v0036689, Lj5g3v0626660, Lj1g3v0052430, Lj1g3v0765590, Lj0g3v0327749,
Lj0g3v0257509, Lj1g3v3690030, Lj3g3v1131280, Lj0g3v0186089, Lj1g3v0052440, Lj6g3v0391170, Lj1g3v0162500, Lj2g3v1378870, Lj1g3v1091290, Lj0g3v0228169, Lj5g3v1827350, Lj4g3v2093720, Lj0g3v0312539, Lj6g3v1995950, Lj0g3v0332479, Lj4g3v2294430, Lj0g3v0254219, Lj5g3v0469120, Lj0g3v0173989, Lj0g3v0316989, Lj0g3v0105269, Lj3g3v3668700, Lj4g3v0037580, Lj1g3v1378690, Lj0g3v0101439,
Lj1g3v2143350, Lj2g3v1968230, Lj0g3v0193759, Lj0g3v0331639, Lj2g3v1729000, Lj5g3v0506930, Lj3g3v3315960, Lj1g3v0261750, Lj0g3v0254119, Lj2g3v0777080, Lj5g3v2013630, Lj3g3v0339050, Lj0g3v0161459, Lj2g3v1521940, Lj1g3v0131290, Lj0g3v0201589, Lj4g3v1881180, Lj0g3v0363069, Lj0g3v0056289, Lj0g3v0237169, Lj1g3v0152350, Lj4g3v1389190, Lj3g3v2054320, Lj5g3v2027250, Lj3g3v3453440,
Lj1g3v3891960, Lj0g3v0040259, Lj4g3v1273480, Lj4g3v3115030, Lj0g3v0187279, Lj4g3v0937720, Lj0g3v0161769, Lj0g3v0154599, Lj0g3v0293959, Lj3g3v2664210, Lj0g3v0046889, Lj3g3v2466500, Lj0g3v0217539, Lj0g3v0048599, Lj1g3v2546260, Lj0g3v0272629, Lj0g3v0161979, Lj3g3v2707710, Lj4g3v2120530, Lj3g3v2719850, Lj4g3v0684280, Lj0g3v0208029, Lj6g3v0003330, Lj1g3v4752530, Lj0g3v0173759,
Lj1g3v1078950, Lj0g3v0251069, Lj1g3v2980340, Lj0g3v0142599, Lj4g3v2369420, Lj1g3v4251210, Lj0g3v0195199, Lj5g3v1875220, Lj1g3v1989450, Lj2g3v0661390, Lj3g3v2993430, Lj6g3v1088780, Lj6g3v0183680, Lj0g3v0286959, Lj0g3v0122359, Lj4g3v1600400, Lj4g3v0153790, Lj2g3v0824750, Lj3g3v1906610, Lj5g3v1853220, Lj0g3v0080099, Lj1g3v3170070, Lj4g3v1983420, Lj2g3v1415390, Lj3g3v1339020,
Lj0g3v0343789, Lj3g3v2043280, Lj0g3v0159569, Lj0g3v0062069, Lj4g3v0707620, Lj6g3v0919870, Lj2g3v1985150, Lj6g3v1175080, Lj5g3v0837680, Lj0g3v0262949, Lj0g3v0126669, Lj3g3v2660990, Lj2g3v0813220, Lj3g3v0938090, Lj1g3v1441390, Lj6g3v1162850, Lj3g3v3700140, Lj3g3v3526990, Lj3g3v2318270, Lj2g3v2124260, Lj0g3v0146069, Lj0g3v0282209, Lj1g3v2338920, Lj4g3v1881440, Lj1g3v2417640,
Lj0g3v0135109, Lj5g3v2258360, Lj0g3v0318419, Lj0g3v0343089, Lj3g3v2887200, Lj3g3v2888360, Lj4g3v0153820, Lj1g3v3779370, Lj2g3v2426050, Lj3g3v2719860, Lj1g3v2809430, Lj0g3v0136949, Lj4g3v1933250, Lj0g3v0000869, Lj1g3v0016530, Lj2g3v2900150, Lj1g3v3891950, Lj3g3v2994570, Lj3g3v1790280, Lj3g3v1102860, Lj2g3v1670950, Lj1g3v3918050, Lj0g3v0319299, Lj1g3v2141080, Lj4g3v0654460,
Lj1g3v3171140, Lj6g3v0781000, Lj3g3v2660970, Lj0g3v0213459, Lj0g3v0249509, Lj0g3v0072779, Lj3g3v3752230, Lj0g3v0308679, Lj1g3v3542700, Lj1g3v1290530, Lj1g3v3384760, Lj3g3v3553800, Ljchlorog3v0000110, Lj0g3v0290329, Lj6g3v1176160, Lj0g3v0122789, Lj0g3v0035829, Lj0g3v0120029, Lj0g3v0217549, Lj4g3v2267410, Lj3g3v1541310, Lj5g3v0931400, Lj4g3v1389420, Lj6g3v0521670, Lj1g3v0250090,
Lj4g3v1389040, Lj2g3v3059660, Lj0g3v0280479, Lj0g3v0068249, Lj0g3v0263629, Lj3g3v0002080, Lj3g3v3711280, Lj0g3v0272159, Lj3g3v2442090, Lj0g3v0017919, Lj1g3v2681500, Lj1g3v3116390, Lj4g3v2172550, Lj0g3v0015839, Lj1g3v4575260, Lj3g3v0838300, Lj0g3v0103139, Lj1g3v0514170, Lj5g3v2057360, Lj1g3v1686830, Lj0g3v0251589, Lj1g3v3116360, Lj0g3v0243449, Lj1g3v5021120, Lj0g3v0219909,
Lj0g3v0166969, Lj0g3v0347409, Lj2g3v1415120, Lj0g3v0188859, Lj4g3v3014760, Lj0g3v0270289, Lj0g3v0357039, Lj2g3v0631980, Lj0g3v0068159, Lj0g3v0296519, Lj2g3v0824660, Lj0g3v0256449, Lj1g3v4765170, Lj0g3v0173339, Lj5g3v2237560, Lj1g3v4692870, Lj3g3v0527240, Lj1g3v1787990, Lj1g3v3019860, Lj4g3v0793380, Lj0g3v0274219, Lj2g3v0849010, Lj0g3v0212989, Lj5g3v0900810, Lj4g3v3014700,
Lj4g3v2400750, Lj4g3v0445700, Lj3g3v1182410, Lj1g3v2596960, Lj0g3v0217419, Lj2g3v1199950, Lj0g3v0298099, Lj1g3v3918040, Lj6g3v0524020, Lj0g3v0037709, Lj0g3v0044519, Lj0g3v0086329, Lj4g3v0575250, Lj1g3v4154960, Lj4g3v2409490, Lj0g3v0088439, Lj5g3v2245920, Lj1g3v3231360, Lj0g3v0274769, Lj4g3v1388480, Lj0g3v0045019, Lj2g3v1389410, Lj1g3v2940670, Lj4g3v2374980, Lj6g3v1187520,
Lj0g3v0013709, Lj0g3v0327709, Lj1g3v3529490, Lj0g3v0336339, Lj5g3v1412660, Lj0g3v0221339, Lj1g3v0841290, Lj0g3v0198109, Lj0g3v0338739, Lj0g3v0242399, Lj5g3v1208530, Lj3g3v0938080, Lj5g3v1452110, Lj0g3v0120179, Lj0g3v0103159, Lj0g3v0116669, Lj1g3v4452610, Lj0g3v0093239, Lj1g3v0261760, Lj0g3v0049339, Lj1g3v3441240, Lj1g3v1385240, Lj0g3v0173319, Lj0g3v0223939, Lj0g3v0073009,
Lj0g3v0110569, Lj3g3v3714390, Lj6g3v0029970, Lj4g3v2251410, Lj2g3v3072960, Lj2g3v1252680, Lj3g3v0309020, Lj1g3v1782160, Lj6g3v1946490, Lj0g3v0043239, Lj0g3v0056279, Lj6g3v0937060, Lj4g3v0166390, Lj2g3v1389280, Lj2g3v1469790, Lj0g3v0019299, Lj2g3v1155460, Lj4g3v0336290, Lj0g3v0214909, Lj1g3v4647650, Lj0g3v0000829, Lj0g3v0346309, Lj0g3v0259849, Lj2g3v1695240, Lj4g3v1983600,
Lj0g3v0263609, Lj0g3v0103149, Lj1g3v4931270, Lj0g3v0121889, Lj0g3v0092579, Lj2g3v1509440, Lj3g3v1292350, Lj6g3v1077570, Lj3g3v2679640, Lj1g3v2979200, Lj6g3v0802280, Lj0g3v0131139, Lj6g3v0814370, Lj1g3v4804040, Lj0g3v0207479, Lj0g3v0142729, Lj1g3v1821080, Lj5g3v2045260, Lj1g3v3404330, Lj4g3v1843650, Lj6g3v0423840, Lj4g3v0200070, Lj1g3v2052980, Lj0g3v0360029, Lj0g3v0167069,
Lj0g3v0092989, Lj2g3v0571430, Lj6g3v0096480, Lj0g3v0169229, Lj5g3v0900820, Lj4g3v0189980, Lj3g3v0425260, Lj0g3v0216959, Lj1g3v4998420, Lj3g3v2664200, Lj3g3v2707720, Lj1g3v4862820, Lj4g3v0258610, Lj3g3v1556590, Lj4g3v2604090, Lj4g3v0447880, Lj5g3v0521130, Lj0g3v0133309, Lj6g3v1915630, Lj0g3v0343759, Lj0g3v0354029, Lj0g3v0112449, Lj0g3v0362339, Lj5g3v0746860, Lj1g3v3384560,
Lj1g3v0765610, Lj6g3v1382220, Lj2g3v2001780, Lj0g3v0202019, Lj5g3v0921210, Lj4g3v1316330, Lj0g3v0102279, Lj0g3v0160719, Lj2g3v1734480, Lj1g3v2837040, Lj0g3v0234069, Lj0g3v0275779, Lj2g3v2234070, Lj5g3v2298090, Lj2g3v0704810, Lj0g3v0103549, Lj0g3v0267429, Lj1g3v2809300, Lj2g3v2017620, Lj0g3v0185979, Lj1g3v2837010, Lj2g3v0824760, Lj4g3v3002360, Lj5g3v0108280, Lj5g3v0875860,
Lj0g3v0281509, Lj2g3v2183350, Lj0g3v0006989, Lj4g3v0166280, Lj1g3v3354490, Lj0g3v0303949, Lj1g3v2052970, Lj0g3v0186729, Lj0g3v0336789, Lj4g3v1440970, Lj4g3v2251400, Lj1g3v4680350, Lj0g3v0068239, Lj3g3v0461100, Lj6g3v2204790, Lj1g3v3022260, Lj4g3v0473180, Lj4g3v2001940, Lj0g3v0189529, Lj0g3v0268229, Lj0g3v0267309, Lj0g3v0068729, Lj0g3v0161759, Lj1g3v4959920, Lj3g3v2318280,
Lj1g3v0130130, Lj4g3v1415290, Lj4g3v0486450, Lj1g3v4107070, Lj0g3v0213979, Lj0g3v0192519, Lj0g3v0273859, Lj5g3v1130690, Lj0g3v0000849, Lj6g3v0933390, Lj0g3v0299669, Lj1g3v2372300, Lj0g3v0132679, Lj0g3v0133919, Lj3g3v3640140, Lj1g3v3979320, Lj1g3v2584590, Lj0g3v0353269, Lj2g3v2337380, Lj1g3v4955310, Lj0g3v0342469, Lj3g3v0744630, Lj4g3v2294440, Lj1g3v3329380, Lj0g3v0208329,
Lj4g3v2214910, Lj1g3v0694000, Lj2g3v1277730, Lj3g3v2681680, Lj0g3v0311599, Lj0g3v0274759, Lj0g3v0303809, Lj0g3v0333929, Lj6g3v1270790, Lj0g3v0326379, Lj2g3v2183140, Lj0g3v0300499, Lj5g3v0539550, Lj4g3v0153720, Lj0g3v0317549, Lj2g3v3106000, Lj4g3v2846280, Ljchlorog3v0010750, Lj2g3v2507940, Lj1g3v0987660, Lj5g3v0255590, Lj1g3v2976020, Lj0g3v0221749, Lj0g3v0000889, Lj2g3v1014330,
Lj1g3v2975930, Lj0g3v0074549, Lj2g3v2574430, Lj1g3v1378700, Lj4g3v2401010, Lj0g3v0316409, Lj0g3v0002719, Lj1g3v3902520, Lj2g3v0227050, Lj4g3v0843110, Lj1g3v3103680, Lj2g3v1292170, Lj0g3v0176609, Lj0g3v0308929, Lj0g3v0187269, Lj1g3v0270470, Lj2g3v0533480, Lj2g3v1414930, Lj0g3v0203009, Lj5g3v0843440, Lj0g3v0064019, Lj0g3v0328319, Lj2g3v3260060, Lj0g3v0189479, Lj5g3v0998830,
Lj0g3v0074029, Lj4g3v0072180, Lj0g3v0036359, Lj0g3v0132459, Lj6g3v2259940, Lj4g3v1389160, Lj3g3v0594240, Lj0g3v0284969, Lj1g3v2838100, Lj4g3v0423120, Lj0g3v0189539, Lj5g3v0106070, Lj2g3v1068990, Lj4g3v3014430, Lj0g3v0284719, Lj1g3v2254700, Lj3g3v0936580, Lj0g3v0310619, Lj2g3v3184260, Lj6g3v2272120, Lj1g3v4752540, Lj1g3v2660390, Lj4g3v0937760, Lj1g3v2580610, Lj0g3v0262069,
Lj1g3v1798690, Lj3g3v2247010, Lj0g3v0077669, Lj4g3v2666320, Lj2g3v1368220, Lj0g3v0189259, Lj0g3v0274389, Lj1g3v0116370, Lj5g3v0707730, Lj0g3v0126099, Lj0g3v0203359, Lj4g3v0320550, Lj3g3v1182430, Lj4g3v2835090, Lj6g3v0366920, Lj2g3v2001790, Lj1g3v2416600, Lj5g3v2167310, Lj6g3v0183690, Lj3g3v2645590, Lj5g3v1875200, Lj3g3v3701270, Lj5g3v1949710, Lj1g3v3024060, Lj1g3v4450540,
Lj3g3v0424090, Lj0g3v0072769, Lj2g3v0661520, Lj0g3v0185969, Lj2g3v2783390, Lj5g3v1353020, Lj6g3v1077660, Lj6g3v1191160, Lj2g3v1706540, Lj5g3v2237570, Lj4g3v1330160, Lj1g3v3868600, Lj0g3v0135039, Lj0g3v0250019, Lj6g3v1984480, Lj1g3v4419950, Lj5g3v2289000, Lj3g3v0594230, Lj3g3v0002230, Lj0g3v0170199, Lj1g3v2035230, Lj0g3v0091799, Ljchlorog3v0013250, Lj1g3v3329920, Lj0g3v0093469,
Lj1g3v1782150, Lj5g3v0035290, Lj1g3v4575250, Lj6g3v1313040, Lj3g3v2887210, Lj6g3v1879870, Lj0g3v0153969, Lj0g3v0304709, Lj0g3v0058669, Lj2g3v2400260, Lj0g3v0055039, Lj2g3v1468310, Lj5g3v0723380, Lj1g3v1147290, Lj5g3v0706640

Targets with a motif in a conserved element (2358):
Lj0g3v0004299 Lj0g3v0008699 Lj0g3v0009989 Lj0g3v0013879 Lj0g3v0019829 Lj0g3v0022619 Lj0g3v0023089 Lj0g3v0023949 Lj0g3v0033339 Lj0g3v0036229 Lj0g3v0038309 Lj0g3v0040529 Lj0g3v0044639 Lj0g3v0045269 Lj0g3v0049759 Lj0g3v0050759 Lj0g3v0053729 Lj0g3v0053839 Lj0g3v0054119 Lj0g3v0054139 Lj0g3v0055069 Lj0g3v0055249 Lj0g3v0055259 Lj0g3v0056989 Lj0g3v0056999
Lj0g3v0059359 Lj0g3v0060599 Lj0g3v0062479 Lj0g3v0062639 Lj0g3v0064719 Lj0g3v0065479 Lj0g3v0067439 Lj0g3v0071799 Lj0g3v0072209 Lj0g3v0073779 Lj0g3v0075389 Lj0g3v0076099 Lj0g3v0077079 Lj0g3v0078059 Lj0g3v0078069 Lj0g3v0078089 Lj0g3v0079899 Lj0g3v0079929 Lj0g3v0080009 Lj0g3v0080899 Lj0g3v0081209 Lj0g3v0081949 Lj0g3v0087469 Lj0g3v0087769 Lj0g3v0088649
Lj0g3v0092269 Lj0g3v0092539 Lj0g3v0096009 Lj0g3v0096019 Lj0g3v0096489 Lj0g3v0096879 Lj0g3v0096979 Lj0g3v0097149 Lj0g3v0097229 Lj0g3v0097899 Lj0g3v0099309 Lj0g3v0100509 Lj0g3v0100929 Lj0g3v0100939 Lj0g3v0102909 Lj0g3v0103069 Lj0g3v0105629 Lj0g3v0106299 Lj0g3v0106549 Lj0g3v0106559 Lj0g3v0107649 Lj0g3v0109209 Lj0g3v0109309 Lj0g3v0111279 Lj0g3v0113219
Lj0g3v0113819 Lj0g3v0115169 Lj0g3v0115709 Lj0g3v0116419 Lj0g3v0117979 Lj0g3v0117989 Lj0g3v0120559 Lj0g3v0123809 Lj0g3v0123859 Lj0g3v0123899 Lj0g3v0124899 Lj0g3v0126899 Lj0g3v0127099 Lj0g3v0129549 Lj0g3v0129799 Lj0g3v0129839 Lj0g3v0131009 Lj0g3v0132509 Lj0g3v0135379 Lj0g3v0138449 Lj0g3v0141409 Lj0g3v0142839 Lj0g3v0147339 Lj0g3v0149769 Lj0g3v0150739
Lj0g3v0153619 Lj0g3v0155419 Lj0g3v0158889 Lj0g3v0159179 Lj0g3v0159189 Lj0g3v0160299 Lj0g3v0160639 Lj0g3v0162189 Lj0g3v0165779 Lj0g3v0168889 Lj0g3v0171319 Lj0g3v0172019 Lj0g3v0172879 Lj0g3v0173009 Lj0g3v0173409 Lj0g3v0178269 Lj0g3v0185779 Lj0g3v0187439 Lj0g3v0187449 Lj0g3v0187469 Lj0g3v0188809 Lj0g3v0189209 Lj0g3v0192039 Lj0g3v0192159 Lj0g3v0194599
Lj0g3v0194609 Lj0g3v0196679 Lj0g3v0198239 Lj0g3v0198589 Lj0g3v0200629 Lj0g3v0203309 Lj0g3v0203819 Lj0g3v0207889 Lj0g3v0210689 Lj0g3v0210889 Lj0g3v0211939 Lj0g3v0212489 Lj0g3v0217829 Lj0g3v0218769 Lj0g3v0223169 Lj0g3v0223549 Lj0g3v0223559 Lj0g3v0225949 Lj0g3v0229079 Lj0g3v0229659 Lj0g3v0235389 Lj0g3v0236669 Lj0g3v0236929 Lj0g3v0238209 Lj0g3v0239859
Lj0g3v0242579 Lj0g3v0243129 Lj0g3v0243419 Lj0g3v0246699 Lj0g3v0246709 Lj0g3v0247509 Lj0g3v0250289 Lj0g3v0250309 Lj0g3v0250889 Lj0g3v0252739 Lj0g3v0252749 Lj0g3v0253669 Lj0g3v0253679 Lj0g3v0254949 Lj0g3v0256719 Lj0g3v0256729 Lj0g3v0256739 Lj0g3v0256939 Lj0g3v0257959 Lj0g3v0257969 Lj0g3v0262279 Lj0g3v0262429 Lj0g3v0264879 Lj0g3v0264929 Lj0g3v0264939
Lj0g3v0268809 Lj0g3v0268939 Lj0g3v0269119 Lj0g3v0270399 Lj0g3v0275429 Lj0g3v0276149 Lj0g3v0276269 Lj0g3v0276369 Lj0g3v0281099 Lj0g3v0282049 Lj0g3v0282509 Lj0g3v0285899 Lj0g3v0285979.2 Lj0g3v0288849 Lj0g3v0288889 Lj0g3v0288909 Lj0g3v0288919 Lj0g3v0288959 Lj0g3v0288979 Lj0g3v0288989 Lj0g3v0289109 Lj0g3v0289139 Lj0g3v0289159 Lj0g3v0289169 Lj0g3v0289209
Lj0g3v0289259 Lj0g3v0289399 Lj0g3v0289539 Lj0g3v0289639 Lj0g3v0289689 Lj0g3v0289729 Lj0g3v0289739 Lj0g3v0289749 Lj0g3v0289789 Lj0g3v0289949 Lj0g3v0289959 Lj0g3v0289999 Lj0g3v0290039 Lj0g3v0290089 Lj0g3v0290159 Lj0g3v0290169 Lj0g3v0290209 Lj0g3v0290239 Lj0g3v0290469 Lj0g3v0290499 Lj0g3v0290509 Lj0g3v0290519 Lj0g3v0290539 Lj0g3v0290599 Lj0g3v0290609
Lj0g3v0290619 Lj0g3v0290639 Lj0g3v0290649 Lj0g3v0290769 Lj0g3v0290989 Lj0g3v0291009 Lj0g3v0291019 Lj0g3v0291029 Lj0g3v0291069 Lj0g3v0291209 Lj0g3v0291339 Lj0g3v0291349 Lj0g3v0291409 Lj0g3v0291429 Lj0g3v0291459 Lj0g3v0291479 Lj0g3v0291589 Lj0g3v0291609 Lj0g3v0291629 Lj0g3v0291749 Lj0g3v0291899 Lj0g3v0291969 Lj0g3v0292069 Lj0g3v0292119 Lj0g3v0292159
Lj0g3v0292189 Lj0g3v0292239 Lj0g3v0292289 Lj0g3v0292299 Lj0g3v0292459 Lj0g3v0292479 Lj0g3v0292579 Lj0g3v0292629 Lj0g3v0292649 Lj0g3v0292669 Lj0g3v0292709 Lj0g3v0292749 Lj0g3v0292769 Lj0g3v0292789 Lj0g3v0292819 Lj0g3v0292869 Lj0g3v0292889 Lj0g3v0292899 Lj0g3v0293019 Lj0g3v0293089 Lj0g3v0293149 Lj0g3v0293179 Lj0g3v0293199 Lj0g3v0293209 Lj0g3v0293249
Lj0g3v0293339 Lj0g3v0293409 Lj0g3v0293459 Lj0g3v0293479 Lj0g3v0293529 Lj0g3v0293709 Lj0g3v0293719 Lj0g3v0293729 Lj0g3v0293759 Lj0g3v0293859 Lj0g3v0293899 Lj0g3v0293939 Lj0g3v0294009 Lj0g3v0294029 Lj0g3v0294039 Lj0g3v0294209 Lj0g3v0294239 Lj0g3v0294259 Lj0g3v0294309 Lj0g3v0294319 Lj0g3v0294329 Lj0g3v0294369 Lj0g3v0294399 Lj0g3v0294459 Lj0g3v0294469
Lj0g3v0294479 Lj0g3v0294539 Lj0g3v0294609 Lj0g3v0294629 Lj0g3v0294639 Lj0g3v0294689 Lj0g3v0294709 Lj0g3v0294739 Lj0g3v0294819 Lj0g3v0294829 Lj0g3v0294839 Lj0g3v0294909 Lj0g3v0294919 Lj0g3v0294939 Lj0g3v0294999 Lj0g3v0295049 Lj0g3v0295069 Lj0g3v0295149 Lj0g3v0295159 Lj0g3v0295189 Lj0g3v0295199 Lj0g3v0295459 Lj0g3v0295499 Lj0g3v0295509 Lj0g3v0295519
Lj0g3v0295539 Lj0g3v0295559 Lj0g3v0295569 Lj0g3v0295589 Lj0g3v0295659 Lj0g3v0295669 Lj0g3v0295689 Lj0g3v0295729 Lj0g3v0295739 Lj0g3v0295779 Lj0g3v0295859 Lj0g3v0295869 Lj0g3v0295909 Lj0g3v0295929 Lj0g3v0295949 Lj0g3v0295959 Lj0g3v0295979 Lj0g3v0295989 Lj0g3v0296009 Lj0g3v0296019 Lj0g3v0296039 Lj0g3v0296049 Lj0g3v0296079 Lj0g3v0296089 Lj0g3v0296119
Lj0g3v0296139 Lj0g3v0296159 Lj0g3v0296279 Lj0g3v0296299 Lj0g3v0296379 Lj0g3v0296409 Lj0g3v0296439 Lj0g3v0296449 Lj0g3v0296479 Lj0g3v0296579 Lj0g3v0296609 Lj0g3v0296759 Lj0g3v0296789 Lj0g3v0296809 Lj0g3v0296839 Lj0g3v0296879 Lj0g3v0296899 Lj0g3v0296919 Lj0g3v0296959 Lj0g3v0296979 Lj0g3v0297009 Lj0g3v0297019 Lj0g3v0297069 Lj0g3v0297319 Lj0g3v0297339
Lj0g3v0297519 Lj0g3v0297539 Lj0g3v0297559 Lj0g3v0297609 Lj0g3v0297619 Lj0g3v0297649 Lj0g3v0297659 Lj0g3v0297679 Lj0g3v0297689 Lj0g3v0297709 Lj0g3v0297759 Lj0g3v0297819 Lj0g3v0297849 Lj0g3v0297949 Lj0g3v0297959 Lj0g3v0298009 Lj0g3v0298019 Lj0g3v0298059 Lj0g3v0298179 Lj0g3v0298199 Lj0g3v0298279 Lj0g3v0298349 Lj0g3v0298519 Lj0g3v0298599 Lj0g3v0298619
Lj0g3v0298659 Lj0g3v0298769 Lj0g3v0298799 Lj0g3v0298809 Lj0g3v0298839 Lj0g3v0298859 Lj0g3v0298939 Lj0g3v0298969 Lj0g3v0298999 Lj0g3v0299029 Lj0g3v0299079 Lj0g3v0299139 Lj0g3v0299199 Lj0g3v0299209 Lj0g3v0299279 Lj0g3v0299319 Lj0g3v0299349 Lj0g3v0299359 Lj0g3v0299389 Lj0g3v0299409 Lj0g3v0299449 Lj0g3v0299459 Lj0g3v0299509 Lj0g3v0299529 Lj0g3v0299609
Lj0g3v0299619 Lj0g3v0299659 Lj0g3v0299679 Lj0g3v0299749 Lj0g3v0299809 Lj0g3v0299829 Lj0g3v0299839 Lj0g3v0299849 Lj0g3v0299989 Lj0g3v0300009 Lj0g3v0300069 Lj0g3v0300109 Lj0g3v0300179 Lj0g3v0300209 Lj0g3v0300219 Lj0g3v0300239 Lj0g3v0300299 Lj0g3v0300329 Lj0g3v0300349 Lj0g3v0300409 Lj0g3v0300439 Lj0g3v0300449 Lj0g3v0300569 Lj0g3v0300579 Lj0g3v0300619
Lj0g3v0300679 Lj0g3v0300719 Lj0g3v0300749 Lj0g3v0300769 Lj0g3v0300809 Lj0g3v0300869 Lj0g3v0300879 Lj0g3v0300919 Lj0g3v0300929 Lj0g3v0300939 Lj0g3v0300979 Lj0g3v0301049 Lj0g3v0301059 Lj0g3v0301099 Lj0g3v0301149 Lj0g3v0301179 Lj0g3v0301329 Lj0g3v0301429 Lj0g3v0301449 Lj0g3v0301479 Lj0g3v0301529 Lj0g3v0301539 Lj0g3v0301559 Lj0g3v0301659 Lj0g3v0301669
Lj0g3v0301699 Lj0g3v0301729 Lj0g3v0301739 Lj0g3v0301749 Lj0g3v0301759 Lj0g3v0301779 Lj0g3v0301909 Lj0g3v0301949 Lj0g3v0301989 Lj0g3v0302059 Lj0g3v0302119 Lj0g3v0302129 Lj0g3v0302159 Lj0g3v0302209 Lj0g3v0302229 Lj0g3v0302239 Lj0g3v0302359 Lj0g3v0302369 Lj0g3v0302389 Lj0g3v0302429 Lj0g3v0302499 Lj0g3v0302549 Lj0g3v0302709 Lj0g3v0302769 Lj0g3v0302789
Lj0g3v0302829 Lj0g3v0302879 Lj0g3v0302949 Lj0g3v0302959 Lj0g3v0302969 Lj0g3v0302979 Lj0g3v0303039 Lj0g3v0303099 Lj0g3v0303119 Lj0g3v0303129 Lj0g3v0303139 Lj0g3v0303149 Lj0g3v0303169 Lj0g3v0303179 Lj0g3v0303229 Lj0g3v0303319 Lj0g3v0303329 Lj0g3v0303509 Lj0g3v0303539 Lj0g3v0303549 Lj0g3v0303559 Lj0g3v0303739 Lj0g3v0303749 Lj0g3v0303779 Lj0g3v0303859
Lj0g3v0303879 Lj0g3v0303959 Lj0g3v0304019 Lj0g3v0304069 Lj0g3v0304109 Lj0g3v0304139 Lj0g3v0304189 Lj0g3v0304449 Lj0g3v0304579 Lj0g3v0304609 Lj0g3v0304679 Lj0g3v0304699 Lj0g3v0304719 Lj0g3v0304729 Lj0g3v0304739 Lj0g3v0304749 Lj0g3v0304779 Lj0g3v0304819 Lj0g3v0304829 Lj0g3v0304899 Lj0g3v0304909 Lj0g3v0304969 Lj0g3v0304989 Lj0g3v0305059 Lj0g3v0305109
Lj0g3v0305119 Lj0g3v0305129 Lj0g3v0305149 Lj0g3v0305159 Lj0g3v0305219 Lj0g3v0305289 Lj0g3v0305379 Lj0g3v0305389 Lj0g3v0305429 Lj0g3v0305449 Lj0g3v0305549 Lj0g3v0305639 Lj0g3v0305659 Lj0g3v0305669 Lj0g3v0305729 Lj0g3v0305739 Lj0g3v0305789 Lj0g3v0305819 Lj0g3v0305829 Lj0g3v0305959 Lj0g3v0305989 Lj0g3v0306039 Lj0g3v0306119 Lj0g3v0306209 Lj0g3v0306249
Lj0g3v0306279 Lj0g3v0306299 Lj0g3v0306329 Lj0g3v0306379 Lj0g3v0306429 Lj0g3v0306439 Lj0g3v0306499 Lj0g3v0306539 Lj0g3v0306559 Lj0g3v0306589 Lj0g3v0306649 Lj0g3v0306769 Lj0g3v0306789 Lj0g3v0306839 Lj0g3v0306909 Lj0g3v0306959 Lj0g3v0307059 Lj0g3v0307079 Lj0g3v0307089 Lj0g3v0307149 Lj0g3v0307159 Lj0g3v0307199 Lj0g3v0307209 Lj0g3v0307289 Lj0g3v0307339.2
Lj0g3v0307439 Lj0g3v0307459 Lj0g3v0307499 Lj0g3v0307659 Lj0g3v0307669 Lj0g3v0307699 Lj0g3v0307709 Lj0g3v0307779 Lj0g3v0307829 Lj0g3v0307889 Lj0g3v0307939 Lj0g3v0308019 Lj0g3v0308039 Lj0g3v0308049 Lj0g3v0308069 Lj0g3v0308109 Lj0g3v0308199 Lj0g3v0308259 Lj0g3v0308339 Lj0g3v0308359 Lj0g3v0308419 Lj0g3v0308479 Lj0g3v0308549 Lj0g3v0308649 Lj0g3v0308669
Lj0g3v0308729 Lj0g3v0308769 Lj0g3v0308789 Lj0g3v0308819 Lj0g3v0308889 Lj0g3v0309009 Lj0g3v0309029 Lj0g3v0309059 Lj0g3v0309079 Lj0g3v0309099 Lj0g3v0309159 Lj0g3v0309169 Lj0g3v0309209 Lj0g3v0309219 Lj0g3v0309409 Lj0g3v0309429 Lj0g3v0309459 Lj0g3v0309479 Lj0g3v0309489 Lj0g3v0309539 Lj0g3v0309619 Lj0g3v0309649 Lj0g3v0309679 Lj0g3v0309699 Lj0g3v0309709
Lj0g3v0309779 Lj0g3v0309789 Lj0g3v0309809 Lj0g3v0309819 Lj0g3v0309849 Lj0g3v0309869 Lj0g3v0309939 Lj0g3v0309949 Lj0g3v0309969 Lj0g3v0309989 Lj0g3v0309999 Lj0g3v0310169 Lj0g3v0310179 Lj0g3v0310219 Lj0g3v0310229 Lj0g3v0310329 Lj0g3v0310369 Lj0g3v0310389 Lj0g3v0310399 Lj0g3v0310409 Lj0g3v0310499 Lj0g3v0310539 Lj0g3v0310609 Lj0g3v0310799 Lj0g3v0310809
Lj0g3v0311119 Lj0g3v0311129 Lj0g3v0311139 Lj0g3v0311319 Lj0g3v0311359 Lj0g3v0311589 Lj0g3v0311609 Lj0g3v0311619 Lj0g3v0311639 Lj0g3v0311659 Lj0g3v0311709 Lj0g3v0311719 Lj0g3v0311729 Lj0g3v0311799 Lj0g3v0311979 Lj0g3v0312089 Lj0g3v0312129 Lj0g3v0312139 Lj0g3v0312189 Lj0g3v0312229 Lj0g3v0312259 Lj0g3v0312269 Lj0g3v0312319 Lj0g3v0312329 Lj0g3v0312379
Lj0g3v0312399 Lj0g3v0312419 Lj0g3v0312429 Lj0g3v0312439 Lj0g3v0312449 Lj0g3v0312469 Lj0g3v0312489 Lj0g3v0312499 Lj0g3v0312569 Lj0g3v0312579 Lj0g3v0312619 Lj0g3v0312699 Lj0g3v0312709 Lj0g3v0312759 Lj0g3v0312869 Lj0g3v0312879 Lj0g3v0312899 Lj0g3v0312949 Lj0g3v0312959 Lj0g3v0313039 Lj0g3v0313089 Lj0g3v0313109 Lj0g3v0313119 Lj0g3v0313129 Lj0g3v0313139
